Organism: Cottoperca gobio. Proteins placed by automatic annotation (unreviewed entries).

Sub-pathway: xanthine from guanine
Step 1 of 1: guanine deaminase (EC 3.5.4.3). Genes: gda (A0A6J2QDJ9)
  guanine + H2O + H(+) = xanthine + NH4(+) [RHEA:14665]

Pathway: guanine degradation (purine metabolism) in Cottoperca gobio.
